Terpenoid biosynthesis in Nannizzia gypsea CBS 118893

Class: Secondary metabolite biosynthesis. Proteins placed by automatic annotation (unreviewed entries).

Member: 4-hydroxybenzoate polyprenyltransferase (EC 2.5.1.39). Genes: MGYG_01902 (E5QYM5)
  an all-trans-polyprenyl diphosphate + 4-hydroxybenzoate = a 4-hydroxy-3-(all-trans-polyprenyl)benzoate + diphosphate [RHEA:44504]
